Glutamate metabolism in Alkaliphilus transvaalensis ATCC 700919
Subsystem of AGORA2 Alkaliphilus transvaalensis ATCC 700919, a genome-scale metabolic model of Alkaliphilus transvaalensis ATCC 700919, version 2.01. It holds 7 reactions and 7 genes.

1. glutamate racemase, EC 5.1.1.3
   D-Glutamate <=> L-glutamate  (cytosol)
   Genes: T335_RS20195

2. Glutamine Synthetase, EC 6.3.1.2
   ATP + L-glutamate + Ammonium => ADP + L-glutamine + proton + hydrogenphosphate  (cytosol)
   Genes: T335_RS0113530 or T335_RS0116660

3. glutaminase, EC 1.4.1.13, 1.4.7.1, 3.5.1.2, 3.5.1.38, 4.3.3.6, 6.3.4.2, 6.3.5.2, 6.3.5.4, 6.3.5.5
   L-glutamine + Water => L-glutamate + Ammonium  (cytosol)
   Genes: T335_RS0111735

4. glutamate dehydrogenase (NAD), EC 1.4.1.4
   L-glutamate + Water + Nicotinamide adenine dinucleotide => 2-Oxoglutarate + proton + Nicotinamide adenine dinucleotide - reduced + Ammonium  (cytosol)
   Genes: T335_RS0119040

5. L-Glutamate:NADP+ oxidoreductase (transaminating), EC 1.4.1.13
   2 L-glutamate + Nicotinamide adenine dinucleotide phosphate <=> 2-Oxoglutarate + L-glutamine + proton + Nicotinamide adenine dinucleotide phosphate - reduced  (cytosol)
   Genes: unknown gene and T335_RS0117905

6. 1-pyrroline-5-carboxylate dehydrogenase, EC 1.5.1.12
   1-Pyrroline-5-carboxylate + 2 Water + Nicotinamide adenine dinucleotide => L-glutamate + proton + Nicotinamide adenine dinucleotide - reduced  (cytosol)
   Genes: T335_RS0104295

7. 1-pyrroline-5-carboxylate dehydrogenase, EC 1.5.1.12
   L-Glutamate 5-semialdehyde + Water + Nicotinamide adenine dinucleotide => L-glutamate + 2 proton + Nicotinamide adenine dinucleotide - reduced  (cytosol)
   Genes: T335_RS0104295